UDP-alpha-D-glucuronate biosynthesis in Bilophila wadsworthia 3_1_6

Class: Nucleotide-sugar biosynthesis. Proteins placed by automatic annotation (unreviewed entries).

Sub-pathway: UDP-alpha-D-glucuronate from UDP-alpha-D-glucose
Step 1 of 1: UDP-glucose 6-dehydrogenase (EC 1.1.1.22). Genes: HMPREF0179_00652 (E5Y391)
  UDP-alpha-D-glucose + 2 NAD(+) + H2O = UDP-alpha-D-glucuronate + 2 NADH + 3 H(+) [RHEA:23596]
